5-phospho-alpha-D-ribose 1-diphosphate biosynthesis in Anser cygnoides

Class: Metabolic intermediate biosynthesis. Proteins placed by automatic annotation (unreviewed entries).

Sub-pathway: 5-phospho-alpha-D-ribose 1-diphosphate from D-ribose 5-phosphate (route I)
Step 1 of 1: ribose-phosphate diphosphokinase (EC 2.7.6.1). Genes: PRPS2 (A0A8B9D5S0)
  D-ribose 5-phosphate + ATP = 5-phospho-alpha-D-ribose 1-diphosphate + AMP + H(+) [RHEA:15609]

Not placed at a step:
Other members. Genes: PRPS1 (A0A8B9IE86)
